Glycerophospholipid metabolism in Streptomyces montanus

Class: Membrane lipid metabolism. Proteins placed by automatic annotation (unreviewed entries).

Member: glycerol-3-phosphate dehydrogenase [NAD(P)(+)] (EC 1.1.1.94); glycerol-3-phosphate dehydrogenase (NAD(+)) (EC 1.1.1.8). Genes: gpsA (FE633_44965, A0A5R9F7P1), gpsA (FE633_17480, A0A5R9FLZ2)
  sn-glycerol 3-phosphate + NAD(+) = dihydroxyacetone phosphate + NADH + H(+) [RHEA:11092]
  sn-glycerol 3-phosphate + NADP(+) = dihydroxyacetone phosphate + NADPH + H(+) [RHEA:11096]
